Organism: Sphaerospermopsis reniformis. Proteins placed by automatic annotation (unreviewed entries).

Member: apolipoprotein N-acyltransferase (EC 2.3.1.269). Genes: lnt (SR1949_08230, A0A479ZVX7)
  N-terminal S-1,2-diacyl-sn-glyceryl-L-cysteinyl-[lipoprotein] + a glycerophospholipid = N-acyl-S-1,2-diacyl-sn-glyceryl-L-cysteinyl-[lipoprotein] + a 2-acyl-sn-glycero-3-phospholipid + H(+) [RHEA:48228]

Pathway: lipoprotein biosynthesis (N-acyl transfer) (protein modification) in Sphaerospermopsis reniformis.
